One subsystem of AGORA2 Variovorax paradoxus 110B, a genome-scale metabolic model of Variovorax paradoxus 110B, version 2.01: 9 reactions and 12 genes.

reaction | equation | compartment | EC | gene rule | PMID
4-amino-5-hydroxymethyl-2-methylpyrimidine synthetase | 5-amino-1-(5-phospho-D-ribosyl)imidazole + H2O → 4-Amino-5-hydroxymethyl-2-methylpyrimidine + glycolaldehyde + 0.5 O2 + phosphate | cytosol | - | G369_RS0133795 | -
hydroxymethylpyrimidine kinase (ATP) | 4-Amino-5-hydroxymethyl-2-methylpyrimidine + ATP → 4-Amino-2-methyl-5-phosphomethylpyrimidine + ADP + H+ | cytosol | 2.7.1.49 | G369_RS0105335 or G369_RS0122375 | -
phosphomethylpyrimidine kinase | 4-Amino-2-methyl-5-phosphomethylpyrimidine + ATP → 2-Methyl-4-amino-5-hydroxymethylpyrimidine diphosphate + ADP | cytosol | 2.7.4.7 | G369_RS0122375 or G369_RS0105335 | -
thiamine-phosphate diphosphorylase | 2-Methyl-4-amino-5-hydroxymethylpyrimidine diphosphate + 4-Methyl-5-(2-phosphoethyl)-thiazole + H+ → Diphosphate + Thiamin monophosphate | cytosol | 2.5.1.3 | G369_RS0105355 | -
thiamine-phosphate kinase | ATP + Thiamin monophosphate → ADP + Thiamine diphosphate | cytosol | 2.7.4.16 | G369_RS0119240 | -
4-amino-2-methyl-5-phosphomethylpyrimidine synthetase | 5-amino-1-(5-phospho-D-ribosyl)imidazole + H2O + NAD+ → 4-Amino-2-methyl-5-phosphomethylpyrimidine + 2 Formate + 3 H+ + NADH | cytosol | - | - | -
Glycine oxidase | Glycine + O2 → Hydrogen peroxide + Iminoglycine | cytosol | 1.4.3.19 | G369_RS0105340 | -
Glycine oxidase | Glycine + H2O + O2 → glyoxylate + Hydrogen peroxide + Ammonium | cytosol | 1.4.3.19, 1.4.3.3 | G369_RS0105340 | -
thiazole phosphate synthesis | ATP + L-cysteine + 1-deoxy-D-xylulose 5-phosphate + L-tyrosine → 4-Hydroxy-benzyl alcohol + 4-Methyl-5-(2-phosphoethyl)-thiazole + L-alanine + AMP + CO2 + H2O + H+ + Diphosphate | cytosol | - | (G369_RS0124115 or G369_RS0112535 or G369_RS0105030) and unknown gene and G369_RS0105350 and unknown gene and G369_RS0105345 and G369_RS0124030 | -

Genes: G369_RS0133795, G369_RS0105340, G369_RS0105335, G369_RS0122375, G369_RS0124115, G369_RS0112535, G369_RS0105030, G369_RS0105350, G369_RS0105345, G369_RS0124030, G369_RS0119240, G369_RS0105355

Subsystem: Thiamine metabolism